Protein translocation > peroxisome > importomer translocation system > cargo-receptor docking complex > component Pex14
Malus domestica, MapMan bin assignment (PLAZA 5.0)

Identifier: 23.4.1.2.2
Parent bin: Protein translocation > peroxisome > importomer translocation system > cargo-receptor docking complex

Genes assigned to this bin (4):
MD06G1174100, MD11G1101700, MD11G1105900, MD14G1180600
